# Protein biosynthesis > aminoacyl-tRNA synthetase activities > isoleucine-tRNA ligase

Organism: Anthoceros agrestis
Source: MapMan bin assignment (PLAZA 5.0)

Genes assigned to this bin (2):
- AagrBONN_evm.TU.Sc2ySwM_340.179
- AagrBONN_evm.TU.Sc2ySwM_362.2885

Identifier: 17.2.11
Parent bin: Protein biosynthesis > aminoacyl-tRNA synthetase activities
